Organism: Sinomonas atrocyanea KCTC 3377, genome GCF_001577305.1 (Actinomycetota); 9 of 13 orthologous groups of one pathway present.

- PanB, Ketopantoate hydroxymethyltransferase (COG0413; EC 2.1.2.11): SA2016_RS09045 (WP_066497451.1, 294 aa)
- PanE, Ketopantoate reductase (COG1893; EC 1.1.1.169): SA2016_RS15530 (WP_066499766.1, 331 aa), SA2016_RS21995 (WP_066498017.1, 342 aa)
- PanD, Aspartate 1-decarboxylase (COG0853; EC 4.1.1.11): SA2016_RS17520 (WP_066500596.1, 141 aa)
- GadA, Aspartate 1-decarboxylase (COG0076; EC 4.1.1.11): SA2016_RS15775 (WP_066502688.1, 449 aa)
- PanC, Pantothenate synthetase (pantoate--beta-alanine ligase, AMP-forming) (COG0414; EC 6.3.2.1): SA2016_RS01375 (WP_066494539.1, 309 aa)
- CoaA, Pantothenate kinase (COG1072; EC 2.7.1.33): SA2016_RS00830 (WP_066494357.1, 214 aa), SA2016_RS14630 (WP_066499384.1, 321 aa)
- CoaBC, Phosphopantothenoylcysteine synthetase (COG0452; EC 4.1.1.36;EC 6.3.2.5): SA2016_RS10610 (WP_066497901.1, 418 aa)
- CoaD, Phosphopantetheine adenylyltransferase (COG0669; EC 2.7.7.3): SA2016_RS11965 (WP_066498299.1, 160 aa)
- CoaE, Dephospho-CoA kinase (COG0237; EC 2.7.1.24): SA2016_RS09630 (WP_066497613.1, 205 aa)
Not found in this genome: aPPS (COG1701), PanK (COG5146), PoK (COG1829), CAB4 (COG1019)

Pathway or system: Pantothenate/CoA biosynthesis.
